Nucleotide excision repair - Cariama cristata (Red-legged seriema)
KEGG pathway ccri03420
Organism: Cariama cristata (Red-legged seriema) (Eukaryotes > Animals > Birds > Cariamiformes)
The steps and any description are KEGG's general ones. This genome's genes are matched to them by orthology.
Class: Genetic Information Processing > Replication and repair

Nucleotide excision repair (NER) is a mechanism to recognize and repair bulky DNA damage caused by compounds, environmental carcinogens, and exposure to UV-light. In humans hereditary defects in the NER pathway are linked to at least three diseases: xeroderma pigmentosum (XP), Cockayne syndrome (CS), and trichothiodystrophy (TTD). The repair of damaged DNA involves at least 30 polypeptides within two different sub-pathways of NER known as transcription-coupled repair (TCR-NER) and global genome repair (GGR-NER). TCR refers to the expedited repair of lesions located in the actively transcribed strand of genes by RNA polymerase II (RNAP II). In GGR-NER the first step of damage recognition involves XPC-hHR23B complex together with XPE complex (in prokaryotes, uvrAB complex). The following steps of GGR-NER and TCR-NER are similar.

## Genes
* CUL4B (104166768): cullin-4B [K10609]
* CUL4A (104168383): cullin-4A [K10609]
* DDB1 (104161649): DNA damage-binding protein 1 [K10610]
* DDB2 (104167922): DNA damage-binding protein 2 isoform X1 [K10140]
* XPC (104155745): DNA repair protein complementing XP-C cells [K10838]
* RAD23B (104166541): UV excision repair protein RAD23 homolog B [K10839]
* 104156346: centrin-2 [K10840]
* ERCC8 (104169350): DNA excision repair protein ERCC-8 isoform X1 [K10570]
* 104167562: DNA excision repair protein ERCC-6-like [K10841]
* UVSSA (104157423): UV-stimulated scaffold protein A [K23720]
* POLR2B (104164588): DNA-directed RNA polymerase II subunit RPB2 [K03010; EC 2.7.7.6]
* POLR2C (104166350): DNA-directed RNA polymerase II subunit RPB3 [K03011]
* POLR2D (104156691): DNA-directed RNA polymerase II subunit RPB4 [K03012]
* POLR2E (104169126): DNA-directed RNA polymerases I, II, and III subunit RPABC1 [K03013]
* POLR2F (104162572): DNA-directed RNA polymerases I, II, and III subunit RPABC2 [K03014]
* POLR2H (104169515): DNA-directed RNA polymerases I, II, and III subunit RPABC3 isoform X1 [K03016]
* POLR2I (104164309): DNA-directed RNA polymerase II subunit RPB9 [K03017]
* POLR2K (104156503): DNA-directed RNA polymerases I, II, and III subunit RPABC4 [K03009]
* POLR2J (104161653): DNA-directed RNA polymerase II subunit RPB11-a [K03008]
* POLR2M (104164253): protein GRINL1A [K21987]
* CDK7 (104155430): cyclin-dependent kinase 7 [K02202; EC 2.7.11.22, 2.7.11.23]
* CCNH (104168160): cyclin-H [K06634]
* ERCC3 (104154972): TFIIH basal transcription factor complex helicase XPB subunit [K10843; EC 5.6.2.4]
* GTF2H5 (104157182): general transcription factor IIH subunit 5 [K10845]
* GTF2H1 (104164539): general transcription factor IIH subunit 1 [K03141]
* 104164886: general transcription factor IIH subunit 2 [K03142]
* GTF2H3 (104155282): general transcription factor IIH subunit 3 [K03143]
* ERCC5 (104154837): DNA repair protein complementing XP-G cells [K10846]
* XPA (104157025): DNA repair protein complementing XP-A cells [K10847]
* RPA1 (104164124): replication protein A 70 kDa DNA-binding subunit isoform X1 [K07466]
* RPA2 (104155619): replication protein A 32 kDa subunit [K10739]
* RPA3 (104155474): replication protein A 14 kDa subunit [K10740]
* ERCC4 (104160998): LOW QUALITY PROTEIN: DNA repair endonuclease XPF [K10848; EC 3.1.-.-]
* POLD2 (104160927): LOW QUALITY PROTEIN: DNA polymerase delta subunit 2 [K02328]
* POLD3 (104163552): LOW QUALITY PROTEIN: DNA polymerase delta subunit 3 [K03504]
* POLE (104158443): DNA polymerase epsilon catalytic subunit A [K02324; EC 2.7.7.7]
* POLE2 (104163911): DNA polymerase epsilon subunit 2 [K02325; EC 2.7.7.7]
* POLE3 (104163616): DNA polymerase epsilon subunit 3 [K02326; EC 2.7.7.7]
* PCNA (104156298): proliferating cell nuclear antigen [K04802]
* RFC1 (104162080): LOW QUALITY PROTEIN: replication factor C subunit 1 [K10754]
* RFC4 (104155084): replication factor C subunit 4 [K10755]
* RFC2 (104164324): replication factor C subunit 2 [K10755]
* RFC3 (104168284): replication factor C subunit 3 [K10756]
